Organism: Neobittarella massiliensis (ex Bilen et al. 2018). Proteins placed by automatic annotation (unreviewed entries).

Member: phosphatidylglycerol--prolipoprotein diacylglyceryl transferase (EC 2.5.1.145). Genes: lgt (H8K20_01970, A0A8J6LU22)
  L-cysteinyl-[prolipoprotein] + a 1,2-diacyl-sn-glycero-3-phospho-(1'-sn-glycerol) = an S-1,2-diacyl-sn-glyceryl-L-cysteinyl-[prolipoprotein] + sn-glycerol 1-phosphate + H(+) [RHEA:56712]

Pathway: lipoprotein biosynthesis (diacylglyceryl transfer) (protein modification) in Neobittarella massiliensis (ex Bilen et al. 2018).
